Phenylalanine metabolism in Adlercreutzia hattorii
Subsystem of 2707299.3 (emmamglass/ProbioticsAndWomensHealth), a genome-scale metabolic model of Adlercreutzia hattorii. It holds 11 reactions and 31 genes.
The model file names no subsystems; reactions are grouped by the subsystem or pathway that their identifiers have in BiGG, VMH, KEGG or MetaCyc, so a group may be only a fragment of its pathway.
The model names genes by KEGG entries, such as aeq:AEQU_0033. These are probably homologs, not this organism's own genes.

- 2-Phenylacetamide + H2O + H+ <-> PACT + NH3 in the cytosol. 2-phenylacetamide amidohydrolase (EC 3.5.1.4), encoded by aeq:AEQU_0033 or lagg:B0E33_10030 or aeq:AEQU_1402.
- ATP + CoA + PACT -> PPi + AMP + 2 H+ + Phenylacetyl-CoA in the cytosol. Phenylacetate-Coa Ligase (EC 6.2.1.30), encoded by dba:Dbac_1405 or aeq:AEQU_1036 or aeq:AEQU_0764 or gpa:GPA_20930 or aeq:AEQU_1029 or aeq:AEQU_2161 or dwd:DSCW_47150.
- 2 Chinone + Phenylacetyl-CoA + H2O <-> Phenylglyoxylyl-CoA + 2 Quinol in the cytosol. phenylacetyl-CoA:quinone oxidoreductase (EC 1.17.5.1), encoded by azi:AzCIB_2844 or azd:CDA09_15510 or azd:CDA09_15505 or azo:azo1947 or tak:Tharo_0097 or tcl:Tchl_0103 or eba:ebA5395 or shd:SUTH_01623 or tak:Tharo_1296 or tmz:Tmz1t_0198.
- H2O + Phenylglyoxylyl-CoA -> Benzoylformate + CoA + H+ in the cytosol. phenylglyoxylyl-CoA hydrolase (EC 3.1.2.25), encoded by azi:AzCIB_2844 or azd:CDA09_15510 or azd:CDA09_15505 or azo:azo1947 or tak:Tharo_0097 or tcl:Tchl_0103 or eba:ebA5395 or shd:SUTH_01623 or tak:Tharo_1296 or tmz:Tmz1t_0198.
- H2O + Phenylacetyl-CoA -> 2-phenylacetate + CoA + H+ in the cytosol. R09840 (EC 3.1.2.-), encoded by aeq:AEQU_1225.
- NAD + (3S)-3-Hydroxyadipyl-CoA <-> NADH + 3-Oxoadipyl-CoA + H+ in the cytosol. 3-Hydroxyadipyl-Coa Dehydrogenase (EC 1.1.1.157, 1.1.1.35), encoded by cps:CPS_3156.
- (3S)-3-Hydroxyadipyl-CoA <-> 5-Carboxy-2-pentenoyl-CoA + H2O in the cytosol. 2,3-Dehydroadipyl-Coa Hydratase (EC 4.2.1.17), encoded by cps:CPS_3156 or mphl:MPHLCCUG_01533.
- (5Z)-7-carboxy-3-oxohept-5-enoyl-CoA + CoA <-> Acetyl-CoA + 5-Carboxy-2-pentenoyl-CoA in the cytosol. 3-oxo-5,6-dehydrosuberyl-CoA thiolase (EC 2.3.1.16), encoded by dhd:Dhaf_4601.
- L-Glutamate + Phenylpyruvate <-> 2-Oxoglutarate + L-Phenylalanine in the cytosol. Phenylalanine Transaminase (EC 2.6.1.1, 2.6.1.5, 2.6.1.57), encoded by aeq:AEQU_0387 or aeq:AEQU_0678 or aeq:AEQU_1339 or tna:CTN_1319.
- (E)-Cinnamate + NADH + H+ <-> Phenylpropanoate + NAD in the cytosol. Phenylpropanoate:NAD+ delta2-oxidoreductase (EC 1.3.1.31), encoded by jde:Jden_1587 or tep:TepRe1_1798 or ctyk:CTK_C06040.
- 2-Oxepin-2(3H)-ylideneacetyl-CoA -> 2-(1,2-Epoxy-1,2-dihydrophenyl)acetyl-CoA in the cytosol. 2-(1,2-Epoxy-1,2-Dihydrophenyl)Acetyl-Coa Isomerase (EC 5.3.3.18), encoded by dhd:Dhaf_4601.